Purine biosynthesis in Saccharospirillum mangrovi HK-33

Genome GCF_003367315.1 (Gammaproteobacteria); 16 of 20 orthologous groups present.

- PurF, Glutamine phosphoribosylpyrophosphate amidotransferase (COG0034; EC 2.4.2.14): DW349_RS09655 (WP_108125423.1, 506 aa)
  5-phospho-beta-D-ribosylamine + L-glutamate + diphosphate = 5-phospho-alpha-D-ribose 1-diphosphate + L-glutamine + H2O
- PurD, Phosphoribosylamine-glycine ligase (COG0151; EC 6.3.4.13): DW349_RS13205 (WP_108126419.1, 429 aa)
  5-phospho-beta-D-ribosylamine + glycine + ATP = N(1)-(5-phospho-beta-D-ribosyl)glycinamide + ADP + phosphate + H(+)
- PurN, Folate-dependent phosphoribosylglycinamide formyltransferase (COG0299; EC 2.1.2.2): DW349_RS07600 (WP_108124536.1, 216 aa)
  N(1)-(5-phospho-beta-D-ribosyl)glycinamide + (6R)-10-formyltetrahydrofolate = N(2)-formyl-N(1)-(5-phospho-beta-D-ribosyl)glycinamide + (6S)-5,6,7,8-tetrahydrofolate + H(+)
- PurU, Formyltetrahydrofolate hydrolase (COG0788; EC 3.5.1.10): DW349_RS04925 (WP_198650511.1, 284 aa), DW349_RS14100 (WP_108126370.1, 288 aa)
  (6R)-10-formyltetrahydrofolate + H2O = (6S)-5,6,7,8-tetrahydrofolate + formate + H(+)
- PurL1, Phosphoribosylformylglycinamidine (FGAM) synthase, synthetase domain (COG0046; EC 6.3.5.3): DW349_RS04940 (WP_108125971.1, 1303 aa)
  N(2)-formyl-N(1)-(5-phospho-beta-D-ribosyl)glycinamide + L-glutamine + ATP + H2O = 2-formamido-N(1)-(5-O-phospho-beta-D-ribosyl)acetamidine + L-glutamate + ADP + phosphate + H(+)
- PurL2, Phosphoribosylformylglycinamidine (FGAM) synthase, glutamine amidotransferase domain (COG0047; EC 6.3.5.3): DW349_RS04940 (WP_108125971.1, 1303 aa)
  N(2)-formyl-N(1)-(5-phospho-beta-D-ribosyl)glycinamide + L-glutamine + ATP + H2O = 2-formamido-N(1)-(5-O-phospho-beta-D-ribosyl)acetamidine + L-glutamate + ADP + phosphate + H(+)
- PurM, Phosphoribosylaminoimidazole (AIR) synthetase (COG0150; EC 6.3.3.1): DW349_RS07605 (WP_108124535.1, 348 aa)
  2-formamido-N(1)-(5-O-phospho-beta-D-ribosyl)acetamidine + ATP = 5-amino-1-(5-phospho-beta-D-ribosyl)imidazole + ADP + phosphate + H(+)
- PurK, Phosphoribosylaminoimidazole carboxylase (NCAIR synthetase) (COG0026; EC 6.3.4.18): DW349_RS00075 (WP_108126610.1, 364 aa)
  5-amino-1-(5-phospho-beta-D-ribosyl)imidazole + hydrogencarbonate + ATP = 5-carboxyamino-1-(5-phospho-D-ribosyl)imidazole + ADP + phosphate + 2 H(+)
- PurE, Phosphoribosylcarboxyaminoimidazole (NCAIR) mutase (COG0041; EC 5.4.99.18): DW349_RS00070 (WP_269801851.1, 167 aa)
  5-carboxyamino-1-(5-phospho-D-ribosyl)imidazole + H(+) = 5-amino-1-(5-phospho-D-ribosyl)imidazole-4-carboxylate
- PurC, Phosphoribosylaminoimidazole-succinocarboxamide (SAICAR) synthase (COG0152; EC 6.3.2.6): DW349_RS06115 (WP_108124812.1, 237 aa)
  5-amino-1-(5-phospho-D-ribosyl)imidazole-4-carboxylate + L-aspartate + ATP = (2S)-2-[5-amino-1-(5-phospho-beta-D-ribosyl)imidazole-4-carboxamido]succinate + ADP + phosphate + 2 H(+)
- PurB, Adenylosuccinate lyase (COG0015; EC 4.3.2.2): DW349_RS09160 (WP_108127008.1, 455 aa)
  (1) N(6)-(1,2-dicarboxyethyl)-AMP = fumarate + AMP. (2) (2S)-2-[5-amino-1-(5-phospho-beta-D-ribosyl)imidazole-4-carboxamido]succinate = 5-amino-1-(5-phospho-beta-D-ribosyl)imidazole-4-carboxamide + fumarate
- PurH, Phosphoribosylaminoimidazolecarboxamide formyltransferase (AICAR transformylase) (COG0138; EC 2.1.2.3): DW349_RS13200 (WP_108126418.1, 526 aa)
  (6R)-10-formyltetrahydrofolate + 5-amino-1-(5-phospho-beta-D-ribosyl)imidazole-4-carboxamide = 5-formamido-1-(5-phospho-D-ribosyl)imidazole-4-carboxamide + (6S)-5,6,7,8-tetrahydrofolate
- PurA, Adenylosuccinate synthase (COG0104; EC 6.3.4.4): DW349_RS12725 (WP_108124958.1, 431 aa)
  IMP + L-aspartate + GTP = N(6)-(1,2-dicarboxyethyl)-AMP + GDP + phosphate + 2 H(+)
- GuaB, IMP dehydrogenase/GMP reductase (COG0516; EC 1.1.1.205): DW349_RS04300 (WP_108126088.1, 346 aa), DW349_RS11590 (WP_108125168.1, 489 aa)
  IMP + NAD(+) + H2O = XMP + NADH + H(+)
- GuaA1, GMP synthase, glutamine amidotransferase domain (COG0518; EC 6.3.5.2): DW349_RS00165 (WP_108126626.1, 242 aa), DW349_RS11585 (WP_108125169.1, 529 aa)
  XMP + L-glutamine + ATP + H2O = GMP + L-glutamate + AMP + diphosphate + 2 H(+)
- GuaA2, GMP synthase, PP-ATPase domain/subunit (COG0519; EC 6.3.5.2): DW349_RS11585 (WP_108125169.1, 529 aa)
  XMP + L-glutamine + ATP + H2O = GMP + L-glutamate + AMP + diphosphate + 2 H(+)
Not found in this genome: PurT (COG0027), PurS (COG1828), PurP (COG1759), PurO (COG3363)
